Central Metabolism in Sphingomonas laterariae LNB2
Subsystem of EMBL GEMs Sphingomonas laterariae LNB2, a genome-scale metabolic model of Sphingomonas laterariae LNB2. It holds 4 reactions and 6 genes.
The model file names no subsystems; reactions are grouped by the subsystem or pathway that their identifiers have in BiGG, VMH, KEGG or MetaCyc, so a group may be only a fragment of its pathway.

- Flavin adenine dinucleotide oxidized + Glycerol 3-phosphate -> Dihydroxyacetone phosphate + Flavin adenine dinucleotide reduced in the cytosol. Glycerol-3-phosphate dehydrogenase (FAD) (EC 1.1.99.5), encoded by WP_089218097.1.
- Myo-Inositol + Nicotinamide adenine dinucleotide -> H+ + Nicotinamide adenine dinucleotide - reduced + 2-Inosose in the cytosol. Inositol 2-dehydrogenase (EC 1.1.1.18), encoded by WP_089218529.1.
- Acetoacetate + Succinyl-CoA -> Acetoacetyl-CoA + Succinate in the cytosol. 3-oxoacid CoA-transferase (Succinyl-CoA: acetoacetate) (EC 2.8.3.5), encoded by WP_089218514.1 or WP_089220876.1 or (WP_089218342.1 and WP_089218514.1).
- ATP + Phosphate + Pyruvate -> AMP + H+ + Phosphoenolpyruvate + Diphosphate in the cytosol. Pyruvate,phosphate dikinase. (EC 2.7.9.1), encoded by WP_089220627.1.